Tetrahydrofolate interconversion in Kribbella voronezhensis

Class: One-carbon metabolism. Proteins placed by automatic annotation (unreviewed entries).

Member: glycine hydroxymethyltransferase (EC 2.1.2.1). Genes: glyA (EV138_7007, A0A4R7T0Y4)
  (6R)-5,10-methylene-5,6,7,8-tetrahydrofolate + glycine + H2O = (6S)-5,6,7,8-tetrahydrofolate + L-serine [RHEA:15481]
Member: methylenetetrahydrofolate reductase (NADH) (EC 1.5.1.54); methylenetetrahydrofolate reductase [NAD(P)H] (EC 1.5.1.20). Genes: EV138_0506 (A0A4R7T5Z2)
  (6S)-5-methyl-5,6,7,8-tetrahydrofolate + NAD(+) = (6R)-5,10-methylene-5,6,7,8-tetrahydrofolate + NADH + H(+) [RHEA:19821]
Member: methenyltetrahydrofolate cyclohydrolase (EC 3.5.4.9); methylenetetrahydrofolate dehydrogenase (NADP(+)) (EC 1.5.1.5). Genes: folD (EV138_6544, A0A4R7SXQ4), folD (EV138_2253, A0A4R7TBP9)
  (6R)-5,10-methenyltetrahydrofolate + H2O = (6R)-10-formyltetrahydrofolate + H(+) [RHEA:23700]
  (6R)-5,10-methylene-5,6,7,8-tetrahydrofolate + NADP(+) = (6R)-5,10-methenyltetrahydrofolate + NADPH [RHEA:22812]
Other members. Genes: EV138_4366 (A0A4R7TEY0)
